Polypeptide chain elongation in Galdieria sulphuraria

Class: Protein biosynthesis. Proteins placed by automatic annotation (unreviewed entries).

Other members. Genes: Gasu_04930 (M2W970), Gasu_39590 (M2XF06), Gasu_32730 (M2XGR7)
